One subsystem of Gut microbiome atlas model msp_1252, a genome-scale metabolic model of unclassified RF39 Mollicutes (metagenomic species pangenome msp_1252): 6 reactions.
The model file names no subsystems; reactions are grouped by the subsystem or pathway that their identifiers have in BiGG, VMH, KEGG or MetaCyc, so a group may be only a fragment of its pathway.

1. N-Ribosylnicotinamide ribohydrolase, EC 3.2.2.1
   H2O + N-Ribosylnicotinamide → H+ + D-Ribose + Nicotinamide  (cytosol)

2. N-Ribosylnicotinamide:orthophosphate ribosyltransferase, EC 2.4.2.1
   Phosphate + N-Ribosylnicotinamide ⇌ Nicotinamide + Ribose 1-phosphate  (cytosol)

3. Nicotinate D-ribonucleoside:orthophosphate ribosyltransferase, EC 2.4.2.1
   Phosphate + Nicotinate D-ribonucleoside ⇌ Niacin + Ribose 1-phosphate  (cytosol)

4. Nicotinate D-ribonucleotide:pyrophosphate phosphoribosyltransferase, EC 2.4.2.11
   PPi + Nicotinate ribonucleotide ⇌ H+ + PRPP + Niacin  (cytosol)

5. ATP:nicotinamide-nucleotide adenylyltransferase, EC 2.7.7.1, 2.7.7.18
   ATP + Nicotinate ribonucleotide ⇌ PPi + Deamido-NAD  (cytosol)

6. Deamido-NAD+:L-glutamine amido-ligase (AMP-forming), EC 6.3.5.1
   H2O + ATP + L-Glutamine + Deamido-NAD → NAD + PPi + AMP + L-Glutamate  (cytosol)

Subsystem: Nicotinate and nicotinamide metabolism